One subsystem of EMBL GEMs Streptomyces ossamyceticus NRRL B 3822, a genome-scale metabolic model of Streptomyces ossamyceticus NRRL B 3822: 20 reactions and 37 genes.
The model file names no subsystems; reactions are grouped by the subsystem or pathway that their identifiers have in BiGG, VMH, KEGG or MetaCyc, so a group may be only a fragment of its pathway.

reaction | equation | compartment | EC | gene rule | PMID
Alcohol dehydrogenase (ethanol, NADP) | Ethanol + NADP+ <-> Acetaldehyde + H+ + NADPH | cytosol | 1.1.1.1, 1.1.1.184, 1.1.1.2 | WP_055519674.1 | -
Fructose-bisphosphate aldolase | D-Fructose 1,6-bisphosphate <-> Dihydroxyacetone phosphate + Glyceraldehyde 3-phosphate | cytosol | 4.1.2.13 | WP_055517621.1 or WP_055523663.1 or WP_079058365.1 | -
Triose-phosphate isomerase | Dihydroxyacetone phosphate <-> Glyceraldehyde 3-phosphate | cytosol | 5.3.1.1 | WP_055514350.1 or WP_079058364.1 | -
Glyceraldehyde-3-phosphate dehydrogenase | Glyceraldehyde 3-phosphate + NAD+ + Phosphate <-> 3-Phospho-D-glyceroyl phosphate + H+ + NADH | cytosol | 1.2.1.59 | WP_055511431.1 or WP_055514348.1 or WP_055522286.1 | -
Glyceraldehyde-3-phosphate dehydrogenase (NAD(P)+) (phosphorylating) | 3-Phospho-D-glyceroyl phosphate + H+ + NADPH -> Glyceraldehyde 3-phosphate + NADP+ + Phosphate | cytosol | 1.2.1.59 | WP_055521914.1 | -
Phosphoglycerate kinase | 3-Phospho-D-glycerate + ATP <-> 3-Phospho-D-glyceroyl phosphate + ADP | cytosol | 2.7.2.3 | WP_055514350.1 | -
Fructose-bisphosphatase | D-Fructose 1,6-bisphosphate + H2O -> D-Fructose 6-phosphate + Phosphate | cytosol | 3.1.3.11 | WP_055515598.1 or WP_055516998.1 | -
Glucose-6-phosphate isomerase | D-Glucose 6-phosphate <-> D-Fructose 6-phosphate | cytosol | 5.3.1.9 | WP_055514356.1 | -
Glycine-cleavage complex | NAD+ + Dihydrolipolprotein -> H+ + NADH + Lipoylprotein | cytosol | 1.8.1.4 | WP_055521839.1 and WP_055524198.1 | -
Hexokinase (D-glucose:ATP) | ATP + D-Glucose -> ADP + D-Glucose 6-phosphate + H+ | cytosol | 2.7.1.2 | WP_055512874.1 or WP_055517883.1 or WP_055518070.1 or WP_055521132.1 or WP_055523010.1 | -
L-lactate dehydrogenase | L-Lactate + NAD+ <-> H+ + NADH + Pyruvate | cytosol | 1.1.1.27 | WP_055512884.1 | -
Pyruvate-ferredoxin oxidoreductase | CoA + Pyruvate + 2 Oxidized ferredoxin -> Acetyl-CoA + CO2 + H+ + 2 Reduced ferredoxin | cytosol | 1.2.7.1, 1.2.7.11 | - | -
PEPCK re | GTP + Oxaloacetate -> CO2 + GDP + Phosphoenolpyruvate | cytosol | 4.1.1.32 | WP_055511862.1 | -
Pyruvate kinase | ADP + H+ + Phosphoenolpyruvate -> ATP + Pyruvate | cytosol | 2.7.1.40 | WP_055520081.1 or WP_055520191.1 | -
Phosphoglycerate mutase | D-Glycerate 2-phosphate <-> 3-Phospho-D-glycerate | cytosol | 5.4.2.12 | WP_055514110.1 or WP_055516973.1 or WP_055517672.1 or WP_055520630.1 or WP_055523188.1 or WP_055524051.1 or WP_055524301.1 | -
1,4-alpha-glucan branching enzyme (glycogen -> bglycogen) | Glycogen -> Branching glycogen | cytosol | 2.4.1.18 | WP_079058928.1 | -
Glycogen debranching enzyme (bglycogen -> glycogen) | Branching glycogen -> Glycogen | cytosol | 2.4.1.18 | WP_055520809.1 | -
Glycogen phosphorylase | Glycogen + Phosphate -> D-Glucose 1-phosphate | cytosol | - | WP_055518205.1 | -
Glucose-1-phosphate adenylyltransferase | ATP + D-Glucose 1-phosphate + H+ -> ADPglucose + Diphosphate | cytosol | 2.7.7.27 | WP_055519969.1 or WP_055521138.1 | -
Glycogen synthase (ADPGlc) | ADPglucose -> ADP + Glycogen + H+ | cytosol | 2.4.1.21 | WP_055516062.1 | -

Genes: WP_055519674.1, WP_055517621.1, WP_055523663.1, WP_079058365.1, WP_055515598.1, WP_055516998.1, WP_055511431.1, WP_055514348.1, WP_055522286.1, WP_055521914.1, WP_055521839.1, WP_055524198.1, WP_079058928.1, WP_055518205.1, WP_055516062.1, WP_055520809.1, WP_055519969.1, WP_055521138.1, WP_055512874.1, WP_055517883.1, WP_055518070.1, WP_055521132.1, WP_055523010.1, WP_055512884.1, WP_055511862.1, WP_055514356.1, WP_055514350.1, WP_055514110.1, WP_055516973.1, WP_055517672.1, WP_055520630.1, WP_055523188.1, WP_055524051.1, WP_055524301.1, WP_055520081.1, WP_055520191.1, WP_079058364.1

Subsystem: Glycolysis / Gluconeogenesis